Nucleotide metabolism > purines > GMP biosynthesis > AMP deaminase activities
Brassica oleracea, MapMan bin assignment (PLAZA 5.0)

Identifier: 6.1.2.1
Parent bin: Nucleotide metabolism > purines > GMP biosynthesis
Child terms with annotated genes: Nucleotide metabolism > purines > GMP biosynthesis > AMP deaminase activities > membrane-associated AMP deaminase (FAC1) (2); Nucleotide metabolism > purines > GMP biosynthesis > AMP deaminase activities > N6-methylated-AMP deaminase (MAPDA/ADAL) (1)

Nucleotide metabolism > purines > GMP biosynthesis > AMP deaminase activities > membrane-associated AMP deaminase (FAC1) (2):
BolC4t22551H BolC4t28156H

Nucleotide metabolism > purines > GMP biosynthesis > AMP deaminase activities > N6-methylated-AMP deaminase (MAPDA/ADAL) (1):
- BolC9t56140H
